A KEGG organism pathway
Organism: Devosia algicola (Prokaryotes > Bacteria > Alphaproteobacteria > Devosia)
Projected from a reference pathway through KEGG orthologs, so not all of it need apply to this organism.

Reaction sequence 1
1) L-Aspartate => 4-Phospho-L-aspartate. ATP + L-Aspartate <=> ADP + 4-Phospho-L-aspartate (R00480, EC 2.7.2.4). Catalysed by aspartate kinase: PSQ19_11200, PSQ19_18990.
2) 4-Phospho-L-aspartate => L-Aspartate 4-semialdehyde. L-Aspartate 4-semialdehyde + Orthophosphate + NADP+ <=> 4-Phospho-L-aspartate + NADPH + H+ (R02291, EC 1.2.1.11). Catalysed by aspartate-semialdehyde dehydrogenase: PSQ19_13060.
3) L-Aspartate 4-semialdehyde => L-2,4-Diaminobutanoate. L-Glutamate + L-Aspartate 4-semialdehyde <=> 2-Oxoglutarate + L-2,4-Diaminobutanoate (R06977, EC 2.6.1.76). Catalysed by diaminobutyrate-2-oxoglutarate transaminase: ectB (PSQ19_18965); L-2,4-diaminobutyrate transaminase: PSQ19_18995.
4) L-2,4-Diaminobutanoate => N(gamma)-Acetyldiaminobutyrate. L-2,4-Diaminobutanoate + Acetyl-CoA <=> N(gamma)-Acetyldiaminobutyrate + CoA (R06978, EC 2.3.1.178). Catalysed by L-2,4-diaminobutyric acid acetyltransferase: ectA (PSQ19_18960).
5) N(gamma)-Acetyldiaminobutyrate => Ectoine. N(gamma)-Acetyldiaminobutyrate <=> H2O + Ectoine (R06979, EC 4.2.1.108). Catalysed by L-ectoine synthase: PSQ19_18970.

Reaction sequence 2
1) Glycine + Lipoylprotein <=> [Protein]-S8-aminomethyldihydrolipoyllysine + CO2 (R03425, EC 1.4.4.2). Catalysed by glycine cleavage system P protein (glycine dehydrogenase) subunit 1: gcvPA (PSQ19_18330); glycine cleavage system P protein (glycine dehydrogenase) subunit 2: gcvPB (PSQ19_18335).
2) [Protein]-S8-aminomethyldihydrolipoyllysine + Tetrahydrofolate <=> Dihydrolipoylprotein + 5,10-Methylenetetrahydrofolate + Ammonia (R04125, EC 2.1.2.10). Catalysed by glycine cleavage system T protein (aminomethyltransferase): gcvT (PSQ19_18320).
3) Dihydrolipoylprotein => Lipoylprotein. Dihydrolipoylprotein + NAD+ <=> Lipoylprotein + NADH + H+ (R03815, EC 1.8.1.4). Catalysed by dihydrolipoyl dehydrogenase: lpdA (PSQ19_12940).
4) From the substrate of step 2: Glycine + Tetrahydrofolate => Ammonia + 5,10-Methylenetetrahydrofolate. Glycine + Tetrahydrofolate + NAD+ <=> 5,10-Methylenetetrahydrofolate + Ammonia + CO2 + NADH + H+ (R01221, EC 1.4.1.27). Catalysed by glycine cleavage system P protein (glycine dehydrogenase) subunit 1: gcvPA; glycine cleavage system P protein (glycine dehydrogenase) subunit 2: gcvPB; dihydrolipoyl dehydrogenase: lpdA; glycine cleavage system T protein (aminomethyltransferase): gcvT.

Reaction sequence 3 (genes listed for only part of it)
1) 3-Phospho-D-glycerate <=> 3-Phosphonooxypyruvate. 3-Phospho-D-glycerate + NAD+ <=> 3-Phosphonooxypyruvate + NADH + H+ (R01513, EC 1.1.1.95). Catalysed by D-3-phosphoglycerate dehydrogenase / 2-oxoglutarate reductase: serA (PSQ19_09635).
2) 3-Phosphonooxypyruvate <=> O-Phospho-L-serine. Reaction R04173. No gene is listed for this step.
3) O-Phospho-L-serine => L-Serine. O-Phospho-L-serine + H2O <=> L-Serine + Orthophosphate (R00582, EC 3.1.3.3). Catalysed by phosphoserine phosphatase: serB (PSQ19_07150).

Further reactions
  O-Phospho-L-homoserine => L-Threonine. O-Phospho-L-homoserine + H2O <=> L-Threonine + Orthophosphate (R01466, EC 4.2.3.1). Catalysed by threonine synthase: thrC (PSQ19_18280).
  Glycine <=> L-Serine. 5,10-Methylenetetrahydrofolate + Glycine + H2O <=> Tetrahydrofolate + L-Serine (R00945, EC 2.1.2.1). Catalysed by glycine hydroxymethyltransferase: PSQ19_01945.
  Ectoine => N(alpha)-Acetyl-L-2,4-diaminobutyrate. Ectoine + H2O <=> N(alpha)-Acetyl-L-2,4-diaminobutyrate (R09800, EC 3.5.4.44). Catalysed by ectoine hydrolase: doeA (PSQ19_19045).
  Ectoine => 5-Hydroxyectoine. Ectoine + 2-Oxoglutarate + Oxygen <=> 5-Hydroxyectoine + Succinate + CO2 (R08050, EC 1.14.11.55). Catalysed by ectoine hydroxylase: PSQ19_18975.
  5-Hydroxyectoine <=> (2S,3S)-2-Acetamido-3-hydroxy-4-aminobutyrate. 5-Hydroxyectoine + H2O <=> (2S,3S)-2-Acetamido-3-hydroxy-4-aminobutyrate (R13638, EC 3.5.4.44). Catalysed by ectoine hydrolase: doeA.
  L-Threonine <=> Glycine. L-Threonine <=> Glycine + Acetaldehyde (R00751, EC 4.1.2.48). Catalysed by threonine aldolase: ltaE (PSQ19_08300).
  Glycine <=> L-2-Amino-3-oxobutanoic acid. Acetyl-CoA + Glycine <=> CoA + L-2-Amino-3-oxobutanoic acid (R00371, EC 2.3.1.29). Catalysed by glycine C-acetyltransferase: PSQ19_03655.
  Glycine => 5-Aminolevulinate. Succinyl-CoA + Glycine <=> 5-Aminolevulinate + CoA + CO2 (R00830, EC 2.3.1.37). Catalysed by 5-aminolevulinate synthase: hemA (PSQ19_17035).
  Glycine <=> L-Allothreonine. L-Allothreonine <=> Glycine + Acetaldehyde (R06171, EC 4.1.2.48). Catalysed by threonine aldolase: ltaE.
  L-Threonine => L-2-Amino-3-oxobutanoic acid. L-Threonine + NAD+ <=> L-2-Amino-3-oxobutanoic acid + NADH + H+ (R01465, EC 1.1.1.103). Catalysed by threonine 3-dehydrogenase: tdh (PSQ19_03650).
  L-Serine <=> D-Serine (R00589, EC 5.1.1.10). Catalysed by amino-acid racemase: PSQ19_12255.
  D-Glycerate => 2-Phospho-D-glycerate. D-Glycerate + ATP <=> 2-Phospho-D-glycerate + ADP (R08572, EC 2.7.1.165). Catalysed by glycerate 2-kinase: PSQ19_16000.
  2-Phospho-D-glycerate <=> 3-Phospho-D-glycerate (R01518, EC 5.4.2.11). Catalysed by 2,3-bisphosphoglycerate-dependent phosphoglycerate mutase: PSQ19_13950.

Other genes on the map
  PSQ19_16710: glyoxylate/hydroxypyruvate reductase

The pathway described above: Glycine, serine and threonine metabolism - Devosia algicola
KEGG pathway dag00260
Class: Metabolism > Amino acid metabolism

Modules complete in this genome
  Ectoine biosynthesis, aspartate => ectoine (M00033)
  Glycine cleavage system (M00621)
